Organism: Solanum lycopersicum
Source: MapMan bin assignment (MapMan store resource 539)

Genes assigned to this bin (2):
- LOC101265721 (short integuments 2, mitochondrial)
- Solyc10g080070

MapMan bin: Protein biosynthesis > organelle machinery > mitochondrial ribosome biogenesis > mitochondrial ribosome-associated proteins > ribosome biogenesis GTPase (SIN2)
Identifier: 17.6.1.4.2
Parent bin: Protein biosynthesis > organelle machinery > mitochondrial ribosome biogenesis > mitochondrial ribosome-associated proteins
